A KEGG organism pathway
Organism: Hartmannibacter diazotrophicus (Prokaryotes > Bacteria > Alphaproteobacteria > Hartmannibacter)
Genes are placed on KEGG's reference pathway by orthology. The organism may not use every step.

Reaction sequence 1:
1) D-Galactonate => 2-Dehydro-3-deoxy-D-galactonate. D-Galactonate <=> 2-Dehydro-3-deoxy-D-galactonate + H2O (R03033, EC 4.2.1.6). Catalysed by galactonate dehydratase: dgoD (HDIA_P0091).
2) 2-Dehydro-3-deoxy-D-galactonate => 2-Dehydro-3-deoxy-6-phospho-D-galactonate. ATP + 2-Dehydro-3-deoxy-D-galactonate <=> ADP + 2-Dehydro-3-deoxy-6-phospho-D-galactonate (R03387, EC 2.7.1.58). Catalysed by 2-dehydro-3-deoxygalactonokinase: HDIA_4618.
3) 2-Dehydro-3-deoxy-6-phospho-D-galactonate => D-Glyceraldehyde 3-phosphate. 2-Dehydro-3-deoxy-6-phospho-D-galactonate <=> Pyruvate + D-Glyceraldehyde 3-phosphate (R01064, EC 4.1.2.21). Catalysed by 2-dehydro-3-deoxyphosphogalactonate aldolase: dgoA (HDIA_4617).
4) D-Glyceraldehyde 3-phosphate => 3-Phospho-D-glyceroyl phosphate. D-Glyceraldehyde 3-phosphate + Orthophosphate + NAD+ <=> 3-Phospho-D-glyceroyl phosphate + NADH + H+ (R01061, EC 1.2.1.12). Catalysed by glyceraldehyde 3-phosphate dehydrogenase (phosphorylating): gap (HDIA_3644), gap1 (HDIA_3862).
5) 3-Phospho-D-glyceroyl phosphate => 3-Phospho-D-glycerate. ATP + 3-Phospho-D-glycerate <=> ADP + 3-Phospho-D-glyceroyl phosphate (R01512, EC 2.7.2.3). Catalysed by phosphoglycerate kinase: pgk_1 (HDIA_3646), pgk_2 (HDIA_3861).

Reaction sequence 2 (genes listed for only part of it):
1) D-Galactose <=> alpha-D-Galactose (R10619, EC 5.1.3.3). Catalysed by aldose 1-epimerase: mro (HDIA_0058).
2) alpha-D-Galactose => alpha-D-Galactose 1-phosphate. Reaction R01092. No gene is listed for this step.
3) alpha-D-Galactose 1-phosphate + UDP-glucose <=> UDP-alpha-D-galactose + D-Glucose 1-phosphate. Reaction R00955. No gene is listed for this step.
4) UDP-alpha-D-galactose <=> UDP-glucose. UDP-glucose <=> UDP-alpha-D-galactose (R00291, EC 5.1.3.2). Catalysed by UDP-glucose 4-epimerase: galE (HDIA_0554).

Further reactions:
  D-Tagatose <=> D-Tagatose 6-phosphate. ATP + D-Tagatose <=> ADP + D-Tagatose 6-phosphate (R02927, EC 2.7.1.101). Catalysed by tagatose kinase: kdgK_1 (HDIA_0683).
  D-Tagatose 6-phosphate <=> D-Fructose 6-phosphate (R11623, EC 5.1.3.40). Catalysed by D-tagatose 6-phosphate 4-epimerase: kbaZ (HDIA_0682).
  alpha-D-Glucose <=> alpha-D-Glucose 6-phosphate. ATP + alpha-D-Glucose <=> ADP + alpha-D-Glucose 6-phosphate (R01786, EC 2.7.1.2). Catalysed by glucokinase: glk (HDIA_0654).
  Sucrose => D-Glucose + D-Fructose. Sucrose + H2O <=> D-Fructose + D-Glucose (R00801, EC 3.2.1.20). Catalysed by alpha-glucosidase: malL_1 (HDIA_0011), malL_2 (HDIA_3834).
  D-Glucose 1-phosphate <=> UDP-glucose. UTP + D-Glucose 1-phosphate <=> Diphosphate + UDP-glucose (R00289, EC 2.7.7.9). Catalysed by UTP--glucose-1-phosphate uridylyltransferase: gtaB (HDIA_4083).
  D-Glucose 1-phosphate <=> alpha-D-Glucose 6-phosphate (R00959, EC 5.4.2.2). Catalysed by phosphoglucomutase: pgm (HDIA_2759); phosphomannomutase / phosphoglucomutase: algC (HDIA_4614).

Other genes on the map:
  rmd_2 (HDIA_0883): GDP-6-deoxy-D-mannose reductase

This pathway is Galactose metabolism - Hartmannibacter diazotrophicus.
KEGG pathway hdi00052
Class: Metabolism > Carbohydrate metabolism

Modules complete in this genome:
  Galactonate degradation, De Ley-Doudoroff pathway, galactonate => glycerate-3P (M00552)
